Pathway: Histidine metabolism - Bacillus smithii
KEGG pathway bsm00340
Organism: Bacillus smithii (Prokaryotes > Bacteria > Bacilli > Bacillus)
The steps and any description are KEGG's general ones. This genome's genes are matched to them by orthology.
Class: Metabolism > Amino acid metabolism

Histidine biosynthesis, PRPP => histidine (module M00026, complete in this genome):
Step 1: 5-Phospho-alpha-D-ribose 1-diphosphate <=> 1-(5-Phospho-D-ribosyl)-ATP. 1-(5-Phospho-D-ribosyl)-ATP + Diphosphate <=> ATP + 5-Phospho-alpha-D-ribose 1-diphosphate (R01071, EC 2.4.2.17). Catalysed by ATP phosphoribosyltransferase: BSM4216_0560; ATP phosphoribosyltransferase regulatory subunit: BSM4216_0559.
Step 2: 1-(5-Phospho-D-ribosyl)-ATP => Phosphoribosyl-AMP. 1-(5-Phospho-D-ribosyl)-ATP + H2O <=> Phosphoribosyl-AMP + Diphosphate (R04035, EC 3.6.1.31). Catalysed by phosphoribosyl-AMP cyclohydrolase / phosphoribosyl-ATP pyrophosphohydrolase: BSM4216_0566.
Step 3: Phosphoribosyl-AMP => 5-(5-Phospho-D-ribosylaminoformimino)-1-(5-phosphoribosyl)-imidazole-4-carboxamide. Phosphoribosyl-AMP + H2O <=> 5-(5-Phospho-D-ribosylaminoformimino)-1-(5-phosphoribosyl)-imidazole-4-carboxamide (R04037, EC 3.5.4.19). Catalysed by phosphoribosyl-AMP cyclohydrolase / phosphoribosyl-ATP pyrophosphohydrolase: BSM4216_0566.
Step 4: 5-(5-Phospho-D-ribosylaminoformimino)-1-(5-phosphoribosyl)-imidazole-4-carboxamide <=> N-(5'-Phospho-D-1'-ribulosylformimino)-5-amino-1-(5''-phospho-D-ribosyl)-4-imidazolecarboxamide (R04640, EC 5.3.1.16). Catalysed by phosphoribosylformimino-5-aminoimidazole carboxamide ribotide isomerase: BSM4216_0564.
Step 5: N-(5'-Phospho-D-1'-ribulosylformimino)-5-amino-1-(5''-phospho-D-ribosyl)-4-imidazolecarboxamide => D-erythro-1-(Imidazol-4-yl)glycerol 3-phosphate. N-(5'-Phospho-D-1'-ribulosylformimino)-5-amino-1-(5''-phospho-D-ribosyl)-4-imidazolecarboxamide + L-Glutamine <=> D-erythro-1-(Imidazol-4-yl)glycerol 3-phosphate + 1-(5'-Phosphoribosyl)-5-amino-4-imidazolecarboxamide + L-Glutamate (R04558, EC 4.3.2.10). Catalysed by imidazole glycerol-phosphate synthase subunit HisF: BSM4216_0565; imidazole glycerol-phosphate synthase subunit HisH: BSM4216_0563.
Step 6: D-erythro-1-(Imidazol-4-yl)glycerol 3-phosphate => 3-(Imidazol-4-yl)-2-oxopropyl phosphate. D-erythro-1-(Imidazol-4-yl)glycerol 3-phosphate <=> 3-(Imidazol-4-yl)-2-oxopropyl phosphate + H2O (R03457, EC 4.2.1.19). Catalysed by imidazoleglycerol-phosphate dehydratase: BSM4216_0562.
Step 7: 3-(Imidazol-4-yl)-2-oxopropyl phosphate <=> L-Histidinol phosphate. L-Histidinol phosphate + 2-Oxoglutarate <=> 3-(Imidazol-4-yl)-2-oxopropyl phosphate + L-Glutamate (R03243, EC 2.6.1.9). Catalysed by histidinol-phosphate aminotransferase: BSM4216_2335.
Step 8: L-Histidinol phosphate => L-Histidinol. L-Histidinol phosphate + H2O <=> L-Histidinol + Orthophosphate (R03013, EC 3.1.3.15). Catalysed by histidinol-phosphatase (PHP family): BSM4216_2900.
Step 9: L-Histidinol => L-Histidinal. L-Histidinol + NAD+ <=> L-Histidinal + NADH + H+ (R03012, EC 1.1.1.23). Catalysed by histidinol dehydrogenase: BSM4216_0561.
Step 10: L-Histidinal => L-Histidine. L-Histidinal + H2O + NAD+ <=> L-Histidine + NADH + H+ (R01163, EC 1.1.1.23). Catalysed by histidinol dehydrogenase: BSM4216_0561.

Further reactions:
  Imidazole-4-acetaldehyde => Imidazole-4-acetate. Imidazole-4-acetaldehyde + NAD+ + H2O <=> Imidazole-4-acetate + NADH + H+ (R04065, EC 1.2.1.3). Catalysed by aldehyde dehydrogenase (NAD+): BSM4216_1665.

Modules complete in this genome:
  Histidine biosynthesis, PRPP => histidine (M00026)
